Mugineic acid biosynthesis

Organism: Capsella rubella
Source: Plant Reactome R-CRU-9025754

Inferred computationally, by protein orthology, from the curated rice pathway; names of forms and residue numbers follow that pathway's proteins.

Parent pathway: Response to iron deficiency

Steps (the source gives no order; links and order are inferred where one step's product is used by another):

Step 1. Synthesis of SAM
Equation: L-Met + H2O + ATP => PPi + AdoMet + Pi
Compartment: cytosol
Enzyme or catalyst: Homologues of SAM Synthase, methionine adenosyltransferase activity (EC 2.5.1.6)
Where:
  L-Met = L-methionine zwitterion
  AdoMet = S-adenosyl-L-methionine zwitterion
  Homologues of SAM Synthase = any of Carubv10013777m, Carubv10001138m, Carubv10023387m, Carubv10009376m
Leads to: step 2

Step 2. Synthesis of nicotianamine
Equation: AdoMet => 5'-methylthioadenosine + nicotianamine
Compartment: cytosol
Enzyme or catalyst: Homologues of NAS3, nicotianamine synthase activity (EC 2.5.1.43)
Where:
  5'-methylthioadenosine = 5'-S-methyl-5'-thioadenosine
  nicotianamine = (S,S,S)-nicotianamine
  Homologues of NAS3 = any of Carubv10009752m, Carubv10003563m, Carubv10022181m, Carubv10027563m, Carubv10007164m

Members (9): Carubv10001138m, Carubv10003563m, Carubv10007164m, Carubv10009376m, Carubv10009752m, Carubv10013777m, Carubv10022181m, Carubv10023387m, Carubv10027563m